FAD biosynthesis in Nocardioides psychrotolerans

Class: Cofactor biosynthesis. Proteins placed by automatic annotation (unreviewed entries).

Sub-pathway: FAD from FMN
Step 1 of 1: FAD synthase (EC 2.7.7.2); riboflavin kinase (EC 2.7.1.26). Genes: SAMN05216561_102317 (A0A1I3D2D5)
  FMN + ATP + H(+) = FAD + diphosphate [RHEA:17237]
  riboflavin + ATP = FMN + ADP + H(+) [RHEA:14357]
